DNA replication in Listeria fleischmannii 1991

Class: Genetic information processing. Proteins placed by automatic annotation (unreviewed entries).

Member: ribonucleoside-diphosphate reductase (EC 1.17.4.1). Genes: X560_1321 (A0A0J8G9Z9), X560_1322 (A0A0J8GFP8)
  a 2'-deoxyribonucleoside 5'-diphosphate + [thioredoxin]-disulfide + H2O = a ribonucleoside 5'-diphosphate + [thioredoxin]-dithiol [RHEA:23252]
